One subsystem of Minicystis-rosea (paromita98/RECONSTRUCTION-OF-GENOME-SCALE-METABOLIC-MODEL), a genome-scale metabolic model of Minicystis rosea: 65 reactions and 6 genes.

- CoA + 3-Oxoadipyl-CoA -> Acetyl-CoA + Succinyl-CoA in the cytosol. Succinyl-CoA:acetyl-CoA C-acyltransferase (EC 2.3.1.16), encoded by NZ_CP016211_1_11582027_11580759 or NZ_CP016211_1_11746263_11747450. KEGG R00829; MetaNetX MNXR94967.
- Acetyl-CoA + Propionyl-CoA <-> CoA + 2-Methylacetoacetyl-CoA in the cytosol. acetyl-CoA:propanoyl-CoA 2-C-acetyltransferase (EC 2.3.1.16), encoded by NZ_CP016211_1_11582027_11580759 or NZ_CP016211_1_11746263_11747450. KEGG R00927; MetaNetX MNXR95195.
- Acetyl-CoA + Butyryl-CoA <-> CoA + 3-Oxohexanoyl-CoA in the cytosol. butanoyl-CoA:acetyl-CoA C-butanoyltransferase (EC 2.3.1.16, 2.3.1.9), encoded by NZ_CP016211_1_11582027_11580759 or NZ_CP016211_1_11746263_11747450. KEGG R01177; MetaNetX MNXR95196.
- NAD + (S)-Hydroxyhexanoyl-CoA <-> H+ + NADH + 3-Oxohexanoyl-CoA in the cytosol. (S)-Hydroxyhexanoyl-CoA:NAD+ oxidoreductase (EC 1.1.1.35), encoded by NZ_CP016211_1_11580693_11578555 or NZ_CP016211_1_3588381_3586222. KEGG R04748; MetaNetX MNXR100543.
- Acetyl-CoA + Octanoyl-CoA <-> CoA + 3-Oxodecanoyl-CoA in the cytosol. Octanoyl-CoA:acetyl-CoA C-acyltransferase (EC 2.3.1.16), encoded by NZ_CP016211_1_11582027_11580759 or NZ_CP016211_1_11746263_11747450. KEGG R03778; MetaNetX MNXR95198.
- NAD + (S)-Hydroxydecanoyl-CoA <-> H+ + NADH + 3-Oxodecanoyl-CoA in the cytosol. (S)-Hydroxydecanoyl-CoA:NAD+ oxidoreductase (EC 1.1.1.35), encoded by NZ_CP016211_1_11580693_11578555 or NZ_CP016211_1_3588381_3586222. KEGG R04743; MetaNetX MNXR100545.
- Acetyl-CoA + Myristoyl-CoA <-> CoA + 3-Oxopalmitoyl-CoA in the cytosol. myristoyl-CoA:acetylCoA C-myristoyltransferase (EC 2.3.1.16), encoded by NZ_CP016211_1_11582027_11580759 or NZ_CP016211_1_11746263_11747450. KEGG R03991; MetaNetX MNXR95203.
- NAD + (S)-3-Hydroxyhexadecanoyl-CoA <-> H+ + NADH + 3-Oxopalmitoyl-CoA in the cytosol. (S)-3-Hydroxyhexadecanoyl-CoA:NAD+ oxidoreductase (EC 1.1.1.35), encoded by NZ_CP016211_1_11580693_11578555 or NZ_CP016211_1_3588381_3586222. KEGG R04737; MetaNetX MNXR100548.
- Acetyl-CoA + Decanoyl-CoA <-> CoA + 3-Oxododecanoyl-CoA in the cytosol. Decanoyl-CoA:acetyl-CoA C-acyltransferase (EC 2.3.1.16), encoded by NZ_CP016211_1_11582027_11580759 or NZ_CP016211_1_11746263_11747450. KEGG R04742; MetaNetX MNXR95200.
- NAD + (S)-3-Hydroxydodecanoyl-CoA <-> H+ + NADH + 3-Oxododecanoyl-CoA in the cytosol. (S)-3-Hydroxydodecanoyl-CoA:NAD+ oxidoreductase (EC 1.1.1.35), encoded by NZ_CP016211_1_11580693_11578555 or NZ_CP016211_1_3588381_3586222. KEGG R04741; MetaNetX MNXR100546.
- Acetyl-CoA + Hexanoyl-CoA <-> CoA + 3-Oxooctanoyl-CoA in the cytosol. Hexanoyl-CoA:acetyl-CoA C-acyltransferase (EC 2.3.1.16), encoded by NZ_CP016211_1_11582027_11580759 or NZ_CP016211_1_11746263_11747450. KEGG R04747; MetaNetX MNXR109092.
- NAD + (S)-Hydroxyoctanoyl-CoA <-> H+ + NADH + 3-Oxooctanoyl-CoA in the cytosol. (S)-Hydroxyoctanoyl-CoA:NAD+ oxidoreductase (EC 1.1.1.35), encoded by NZ_CP016211_1_11580693_11578555 or NZ_CP016211_1_3588381_3586222. KEGG R04745; MetaNetX MNXR100544.
- CoA + Benzoyl acetyl-CoA <-> H+ + Acetyl-CoA + Benzoyl-CoA in the cytosol. rxn03796 (EC 2.3.1.16), encoded by NZ_CP016211_1_11582027_11580759 or NZ_CP016211_1_11746263_11747450. KEGG R05506; MetaNetX MNXR109642.
- Acetyl-CoA + Acyl-CoA <-> CoA + 3-Oxoacyl-CoA in the cytosol. Acyl-CoA:acetyl-CoA C-acyltransferase (EC 2.3.1.16), encoded by NZ_CP016211_1_11582027_11580759 or NZ_CP016211_1_11746263_11747450. KEGG R00391; MetaNetX MNXR100928.
- NAD + (S)-3-Hydroxyacyl-CoA <-> H+ + NADH + 3-Oxoacyl-CoA in the cytosol. (3S)-3-Hydroxyacyl-CoA:NAD+ oxidoreductase (EC 1.1.1.35), encoded by NZ_CP016211_1_11580693_11578555 or NZ_CP016211_1_3588381_3586222. KEGG R01778; MetaNetX MNXR100551.
- Acetyl-CoA + Lauroyl-CoA <-> CoA + 3-Oxotetradecanoyl-CoA in the cytosol. Lauroyl-CoA:acetyl-CoA C-acyltransferase (EC 2.3.1.16), encoded by NZ_CP016211_1_11582027_11580759 or NZ_CP016211_1_11746263_11747450. KEGG R03858; MetaNetX MNXR95201.
- H+ + NADH + 3-Oxotetradecanoyl-CoA -> NAD + (S)-3-Hydroxytetradecanoyl-CoA in the cytosol. (S)-3-Hydroxytetradecanoyl-CoA:NAD+ oxidoreductase (EC 1.1.1.35), encoded by NZ_CP016211_1_11580693_11578555 or NZ_CP016211_1_3588381_3586222. KEGG R04739; MetaNetX MNXR100547.
- (S)-3-Hydroxytetradecanoyl-CoA <-> H2O + (2E)-Tetradecenoyl-CoA in the cytosol. (S)-3-Hydroxytetradecanoyl-CoA hydro-lyase (EC 4.2.1.74), encoded by NZ_CP016211_1_11580693_11578555 or NZ_CP016211_1_3588339_3586228. KEGG R04740; MetaNetX MNXR97891.
- Acetyl-CoA + OPC6-CoA <-> CoA + 3-Oxo-OPC8-CoA in the cytosol. rxn07681 (EC 2.3.1.16), encoded by NZ_CP016211_1_11582027_11580759 or NZ_CP016211_1_11746263_11747450. KEGG R07891; MetaNetX MNXR111474.
- NAD + 3-Hydroxy-OPC8-CoA <-> H+ + NADH + 3-Oxo-OPC8-CoA in the cytosol. rxn07680 (EC 1.1.1.35), encoded by NZ_CP016211_1_11580693_11578555 or NZ_CP016211_1_3588381_3586222. KEGG R07890; MetaNetX MNXR111473.
- Acetyl-CoA + OPC4-CoA <-> CoA + 3-Oxo-OPC6-CoA in the cytosol. rxn07685 (EC 2.3.1.16), encoded by NZ_CP016211_1_11582027_11580759 or NZ_CP016211_1_11746263_11747450. KEGG R07895; MetaNetX MNXR111478.
- NAD + 3-Hydroxy-OPC6-CoA <-> H+ + NADH + 3-Oxo-OPC6-CoA in the cytosol. rxn07684 (EC 1.1.1.35), encoded by NZ_CP016211_1_11580693_11578555 or NZ_CP016211_1_3588381_3586222. KEGG R07894; MetaNetX MNXR111477.
- Acetyl-CoA + (+)-7-Isojasmonic acid CoA <-> CoA + 3-Oxo-OPC4-CoA in the cytosol. rxn07689 (EC 2.3.1.16), encoded by NZ_CP016211_1_11582027_11580759 or NZ_CP016211_1_11746263_11747450. KEGG R07899; MetaNetX MNXR111482.
- NAD + 3-Hydroxy-OPC4-CoA <-> H+ + NADH + 3-Oxo-OPC4-CoA in the cytosol. rxn07688 (EC 1.1.1.35), encoded by NZ_CP016211_1_11580693_11578555 or NZ_CP016211_1_3588381_3586222. KEGG R07898; MetaNetX MNXR111481.
- Acetyl-CoA + (4Z,7Z,10Z,13Z,16Z,19Z)-Docosahexaenoyl-CoA <-> CoA + (6Z,9Z,12Z,15Z,18Z,21Z)-3-Oxotetracosahexa-6,9,12,15,18,21-enoyl-CoA in the cytosol. rxn07727 (EC 2.3.1.16), encoded by NZ_CP016211_1_11582027_11580759 or NZ_CP016211_1_11746263_11747450. KEGG R07937; MetaNetX MNXR111520.
- Acetyl-CoA + (4Z,7Z,10Z,13Z,16Z)-Docosapentaenoyl-CoA <-> CoA + (6Z,9Z,12Z,15Z,18Z)-3-Oxotetracosapenta-6,9,12,15,18-enoyl-CoA in the cytosol. rxn07743 (EC 2.3.1.16), encoded by NZ_CP016211_1_11582027_11580759 or NZ_CP016211_1_11746263_11747450. KEGG R07953; MetaNetX MNXR111536.
- CoA + 7-Methyl-3-oxo-6-octenoyl-CoA <-> Acetyl-CoA + 5-Methylhex-4-enoyl-CoA in the cytosol. 7-methyl-3-oxo-6-octenoyl-CoA:acetyl-CoA C-acyltransferase (EC 2.3.1.16), encoded by NZ_CP016211_1_11582027_11580759 or NZ_CP016211_1_11746263_11747450. KEGG R08091; MetaNetX MNXR111670.
- CoA + 5-Methyl-3-oxo-4-hexenoyl-CoA <-> H+ + Acetyl-CoA + Dimethylacryloyl-CoA in the cytosol. 3-methylcrotonyl-CoA:acetyl-CoA C-acyltransferase (EC 2.3.1.16), encoded by NZ_CP016211_1_11582027_11580759 or NZ_CP016211_1_11746263_11747450. KEGG R08095; MetaNetX MNXR111674.
- 3-Hydroxyisovaleryl-CoA <-> H+ + H2O + Dimethylacryloyl-CoA in the cytosol. 3-Hydroxyisopentyl-CoA hydro-lyase (EC 4.2.1.17), encoded by NZ_CP016211_1_11580693_11578555 or NZ_CP016211_1_3588339_3586228. KEGG R04137; MetaNetX MNXR97882.
- NAD + (S)-3-Hydroxybutyryl-CoA <-> H+ + NADH + Acetoacetyl-CoA in the cytosol. (S)-3-Hydroxybutanoyl-CoA:NAD+ oxidoreductase (EC 1.1.1.35), encoded by NZ_CP016211_1_11580693_11578555 or NZ_CP016211_1_3588381_3586222. KEGG R01975; MetaNetX MNXR100541.
- 3-Hydroxypropanoyl-CoA <-> H2O + Acrylyl-CoA in the cytosol. 3-Hydroxypropionyl-CoA hydro-lyase (EC 4.2.1.17), encoded by NZ_CP016211_1_11580693_11578555 or NZ_CP016211_1_3588339_3586228. KEGG R03045; MetaNetX MNXR100691.
- (S)-3-Hydroxydodecanoyl-CoA <-> H2O + (2E)-Dodecenoyl-CoA in the cytosol. (S)-3-Hydroxydodecanoyl-CoA hydro-lyase (EC 4.2.1.74), encoded by NZ_CP016211_1_11580693_11578555 or NZ_CP016211_1_3588339_3586228. KEGG R04170; MetaNetX MNXR97890.
- 2-methyl-3-hydroxy-butyryl-CoA <-> H2O + Tiglyl-CoA in the cytosol. (2S,3S)-3-Hydroxy-2-methylbutanoyl-CoA hydro-liase (EC 4.2.1.17), encoded by NZ_CP016211_1_11580693_11578555 or NZ_CP016211_1_3588339_3586228. KEGG R04204; MetaNetX MNXR97894.
- H+ + H2O + Tiglyl-CoA <-> 3-Hydroxy-2-methyl-butyryl-CoA in the cytosol. Enoyl-CoA-hydratase-1 (EC 4.2.1.17), encoded by NZ_CP016211_1_11580693_11578555 or NZ_CP016211_1_3588339_3586228.
- H2O + Methacrylyl-CoA <-> (S)-3-Hydroxyisobutyryl-CoA in the cytosol. (S)-3-Hydroxyisobutyryl-CoA hydro-lyase (EC 4.2.1.17), encoded by NZ_CP016211_1_11580693_11578555 or NZ_CP016211_1_3588339_3586228. MetaNetX MNXR97885.
- (S)-3-Hydroxyhexadecanoyl-CoA <-> H2O + (2E)-Hexadecenoyl-CoA in the cytosol. (S)-3-Hydroxyhexadecanoyl-CoA hydro-lyase (EC 4.2.1.74), encoded by NZ_CP016211_1_11580693_11578555 or NZ_CP016211_1_3588339_3586228. KEGG R04738; MetaNetX MNXR97892.
- (S)-Hydroxydecanoyl-CoA <-> H2O + (2E)-Decenoyl-CoA in the cytosol. (S)-Hydroxydecanoyl-CoA hydro-lyase (EC 4.2.1.74), encoded by NZ_CP016211_1_11580693_11578555 or NZ_CP016211_1_3588339_3586228. KEGG R04744; MetaNetX MNXR97889.
- (S)-Hydroxyoctanoyl-CoA <-> H2O + (2E)-Octenoyl-CoA in the cytosol. (S)-Hydroxyoctanoyl-CoA hydro-lyase (EC 4.2.1.74), encoded by NZ_CP016211_1_11580693_11578555 or NZ_CP016211_1_3588339_3586228. KEGG R04746; MetaNetX MNXR97888.
- (S)-Hydroxyhexanoyl-CoA <-> H2O + (2E)-Hexenoyl-CoA in the cytosol. (S)-Hydroxyhexanoyl-CoA hydro-lyase (EC 4.2.1.74), encoded by NZ_CP016211_1_11580693_11578555 or NZ_CP016211_1_3588339_3586228. KEGG R04749; MetaNetX MNXR97886.
- NAD + 3alpha,7alpha,24-Trihydroxy-5beta-cholestanoyl-CoA <-> H+ + NADH + 3alpha,7alpha-Dihydroxy-5beta-24-oxocholestanoyl-CoA in the cytosol. 3alpha,7alpha,24-trihydroxy-5beta-cholestanoyl-CoA:NAD+ oxidoreductase (EC 1.1.1.35), encoded by NZ_CP016211_1_11580693_11578555 or NZ_CP016211_1_3588381_3586222. KEGG R04810; MetaNetX MNXR109134.
- CoA + 3alpha,7alpha-Dihydroxy-5beta-24-oxocholestanoyl-CoA -> Propionyl-CoA + Chenodeoxyglycocholoyl-CoA in the cytosol. acetyl-CoA C-acyltransferase, putative / 3-ketoacyl-CoA thiolase, putative (EC 2.3.1.16), encoded by NZ_CP016211_1_11582027_11580759 or NZ_CP016211_1_11746263_11747450.
- NAD + 3alpha,7alpha,12alpha,24-Tetrahydroxy-5beta-cholestanoyl-CoA <-> H+ + NADH + 3alpha,7alpha,12alpha-Trihydroxy-5beta-24-oxocholestanoyl-CoA in the cytosol. 3alpha,7alpha,12alpha,24-tetrahydroxy-5beta-cholestanoyl-CoA:NAD+ oxidoreductase (EC 1.1.1.35), encoded by NZ_CP016211_1_11580693_11578555 or NZ_CP016211_1_3588381_3586222. KEGG R04812; MetaNetX MNXR109136.
- NAD + (24R,25R)-3alpha,7alpha,12alpha,24-Tetrahydroxy-5beta-cholestan-26- oyl-CoA <-> H+ + NADH + 3alpha,7alpha,12alpha-Trihydroxy-5beta-24-oxocholestanoyl-CoA in the cytosol. 3alpha,7alpha,12alpha,24-tetrahydroxy-5beta-cholestanoyl-CoA:NAD+ oxidoreductase (EC 1.1.1.35), encoded by NZ_CP016211_1_11580693_11578555 or NZ_CP016211_1_3588381_3586222.
- NAD + (Hydroxymethylphenyl)succinyl-CoA <-> H+ + NADH + Benzoylsuccinyl-CoA in the cytosol. (3S)-3-Hydroxyacyl-CoA:NAD+ oxidoreductase (EC 1.1.1.35), encoded by NZ_CP016211_1_11580693_11578555 or NZ_CP016211_1_3588381_3586222. KEGG R05575; MetaNetX MNXR109693.
- H2O + cis-2-Methyl-5-isopropylhexa-2,5-dienoyl-CoA <-> 3-Hydroxy-2,6-dimethyl-5-methylene-heptanoyl-CoA in the cytosol. cis-2-Methyl-5-isopropylhexa-2,5-dienoyl-CoA hydro-lyase (EC 4.2.1.17), encoded by NZ_CP016211_1_11580693_11578555 or NZ_CP016211_1_3588339_3586228. KEGG R06411; MetaNetX MNXR110228.
- H2O + trans-2-Methyl-5-isopropylhexa-2,5-dienoyl-CoA <-> 3-Hydroxy-2,6-dimethyl-5-methylene-heptanoyl-CoA in the cytosol. trans-2-Methyl-5-isopropylhexa-2,5-dienoyl-CoA hydro-lyase (EC 4.2.1.17), encoded by NZ_CP016211_1_11580693_11578555 or NZ_CP016211_1_3588339_3586228. KEGG R06412; MetaNetX MNXR110229.
- H+ + NADH + 3-Oxoadipyl-CoA -> NAD + (3S)-3-Hydroxyadipyl-CoA in the cytosol. (S)-3-hydroxyacyl-CoA:NAD+ oxidoreductase (EC 1.1.1.35), encoded by NZ_CP016211_1_11580693_11578555 or NZ_CP016211_1_3588381_3586222. KEGG R06941; MetaNetX MNXR100555.
- H2O + 5-Carboxy-2-pentenoyl-CoA <-> H+ + (3S)-3-Hydroxyadipyl-CoA in the cytosol. (3S)-3-hydroxyacyl-CoA hydro-lyase (EC 4.2.1.17), encoded by NZ_CP016211_1_11580693_11578555 or NZ_CP016211_1_3588339_3586228. MetaNetX MNXR110666.
- (S)-3-Hydroxyacyl-CoA <-> H2O + trans-2-Enoyl-CoA in the cytosol. (3S)-3-Hydroxyacyl-CoA hydro-lyase (EC 4.2.1.74), encoded by NZ_CP016211_1_11580693_11578555 or NZ_CP016211_1_3588339_3586228. KEGG R02685; MetaNetX MNXR107667.
- (R)-3-Hydroxyacyl-CoA <-> H2O + cis-2,3-Dehydroacyl-CoA in the cytosol. (3R)-3-Hydroxyacyl-CoA hydro-lyase (EC 4.2.1.17), encoded by NZ_CP016211_1_11580693_11578555 or NZ_CP016211_1_3588339_3586228. KEGG R03224; MetaNetX MNXR108030.
- 3-Hydroxy-OPC8-CoA <-> H2O + trans-2-Enoyl-OPC8-CoA in the cytosol. rxn07679 (EC 4.2.1.74), encoded by NZ_CP016211_1_11580693_11578555 or NZ_CP016211_1_3588339_3586228. KEGG R07889; MetaNetX MNXR111472.
- 3-Hydroxy-OPC6-CoA <-> H2O + trans-2-Enoyl-OPC6-CoA in the cytosol. rxn07683 (EC 4.2.1.74), encoded by NZ_CP016211_1_11580693_11578555 or NZ_CP016211_1_3588339_3586228. KEGG R07893; MetaNetX MNXR111476.
- 3-Hydroxy-OPC4-CoA <-> H2O + trans-2-Enoyl-OPC4-CoA in the cytosol. rxn07687 (EC 4.2.1.74), encoded by NZ_CP016211_1_11580693_11578555 or NZ_CP016211_1_3588339_3586228. KEGG R07897; MetaNetX MNXR111480.
- H2O + (2E)-5-Methylhexa-2,4-dienoyl-CoA <-> 3-Hydroxy-5-methylhex-4-enoyl-CoA in the cytosol. 3-hydroxy-5-methylhex-4-enoyl-CoA hydro-lyase (EC 4.2.1.17), encoded by NZ_CP016211_1_11580693_11578555 or NZ_CP016211_1_3588339_3586228. KEGG R08093; MetaNetX MNXR111672.
- NAD + 3-Hydroxy-5-methylhex-4-enoyl-CoA <-> H+ + NADH + 5-Methyl-3-oxo-4-hexenoyl-CoA in the cytosol. 3-hydroxy-5-methylhex-4-enoyl-CoA:NAD+ oxidoreductase (EC 1.1.1.35), encoded by NZ_CP016211_1_11580693_11578555 or NZ_CP016211_1_3588381_3586222. KEGG R08094; MetaNetX MNXR111673.
- (S)-3-Hydroxyoctadecanoyl-CoA <-> H2O + (2E)-Octadecenoyl-CoA in the cytosol. 3-hydroxyacyl-CoA dehydratase (3-hydroxyoctadecanoyl-CoA) (EC 4.2.1.17), encoded by NZ_CP016211_1_11580693_11578555 or NZ_CP016211_1_3588339_3586228.
- NAD + (S)-3-Hydroxyoctadecanoyl-CoA -> H+ + NADH + 3-Oxostearoyl-CoA in the cytosol. 3-hydroxyacyl-CoA dehydrogenase (3-oxooctadecanoyl-CoA) (EC 1.1.1.35), encoded by NZ_CP016211_1_11580693_11578555 or NZ_CP016211_1_3588381_3586222.
- CoA + 3-Oxostearoyl-CoA -> H+ + Acetyl-CoA + Palmitoyl-CoA in the cytosol. 3-ketoacyl-CoA thiolase (EC 2.3.1.16), encoded by NZ_CP016211_1_11582027_11580759 or NZ_CP016211_1_11746263_11747450.
- O2 + Palmitoyl-CoA -> H2O2 + (2E)-Hexadecenoyl-CoA in the cytosol. acyl-CoA oxidase (hexadecanoyl-CoA), peroxisomal (EC 1.3.3.6), encoded by NZ_CP016211_1_8252097_8253245.
- H+ + O2 + strcoa -> H2O2 + (2E)-Octadecenoyl-CoA in the cytosol. acyl-CoA oxidase (octadecanoyl-CoA), peroxisomal (EC 1.3.3.6), encoded by NZ_CP016211_1_8252097_8253245.
- O2 + Myristoyl-CoA -> H2O2 + (2E)-Tetradecenoyl-CoA in the cytosol. acyl-CoA oxidase (EC 1.3.3.6), encoded by NZ_CP016211_1_8252097_8253245.
- O2 + Lauroyl-CoA -> H2O2 + (2E)-Dodecenoyl-CoA in the cytosol. acyl-CoA oxidase (dodecanoyl-CoA), peroxisomal (EC 1.3.3.6), encoded by NZ_CP016211_1_8252097_8253245.
- O2 + Decanoyl-CoA -> H2O2 + (2E)-Decenoyl-CoA in the cytosol. acyl-CoA oxidase (decanoyl-CoA), peroxisomal (EC 1.3.3.6), encoded by NZ_CP016211_1_8252097_8253245.
- H+ + H2O + Methacrylyl-CoA <-> 3-Hydroxyisobutyryl-CoA in the cytosol. Enoyl-CoA hydratase (EC 4.2.1.17), encoded by NZ_CP016211_1_11580693_11578555 or NZ_CP016211_1_3588339_3586228.
- NAD + (2R)-3-hydroxy-2-methylpropanoate <-> H+ + NADH + (2S)-2-methyl-3-oxopropanoate in the cytosol. 3-Hydroxy-2-methylpropanoate:NAD+ oxidoreductase (EC 1.1.1.35), encoded by NZ_CP016211_1_11580693_11578555 or NZ_CP016211_1_3588381_3586222.

Genes: NZ_CP016211_1_11582027_11580759, NZ_CP016211_1_11746263_11747450, NZ_CP016211_1_11580693_11578555, NZ_CP016211_1_3588381_3586222, NZ_CP016211_1_3588339_3586228, NZ_CP016211_1_8252097_8253245

Subsystem: fatty acid beta-oxidation II (peroxisome)